# Protein modification > tyrosine sulfation

Organism: Secale cereale
Source: MapMan bin assignment (PLAZA 5.0)

Protein modification > tyrosine sulfation > tyrosyl protein sulfotransferase (1):
- GWHGASIY022147

Identifier: 18.6
Parent bin: Protein modification
Child terms with annotated genes: Protein modification > tyrosine sulfation > tyrosyl protein sulfotransferase (1)
